MapMan bin: Coenzyme metabolism > chlorophyll metabolism > chlorophyll biosynthesis > protochlorophyllide oxidoreductase (POR) activities > light-dependent POR chaperone (CPP1)
Species: Acer truncatum
Database: MapMan bin assignment (PLAZA 5.0)
Identifier: 7.13.1.4.2
Parent bin: Coenzyme metabolism > chlorophyll metabolism > chlorophyll biosynthesis > protochlorophyllide oxidoreductase (POR) activities

Genes assigned to this bin (2):
- Atru.chr3.2383
- Atru.chr9.689
